Organism: Sphingorhabdus lacus. Proteins placed by automatic annotation (unreviewed entries).

Sub-pathway: (S)-tetrahydrodipicolinate from L-aspartate
Step 1 of 4: aspartate kinase (EC 2.7.2.4). Genes: EUU25_01085 (A0A6I6L4R1)
  L-aspartate + ATP = 4-phospho-L-aspartate + ADP [RHEA:23776]
Step 2 of 4: aspartate-semialdehyde dehydrogenase (EC 1.2.1.11). Genes: asd (EUU25_05215, A0A6I6L7X0)
  L-aspartate 4-semialdehyde + phosphate + NADP(+) = 4-phospho-L-aspartate + NADPH + H(+) [RHEA:24284]
Step 3 of 4: 4-hydroxy-tetrahydrodipicolinate synthase (EC 4.3.3.7). Genes: dapA (EUU25_05745, A0A6I6LCG1)
  L-aspartate 4-semialdehyde + pyruvate = (2S,4S)-4-hydroxy-2,3,4,5-tetrahydrodipicolinate + H2O + H(+) [RHEA:34171]
Step 4 of 4: 4-hydroxy-tetrahydrodipicolinate reductase (EC 1.17.1.8). Genes: dapB (EUU25_01255, A0A6I6L1G3)
  (S)-2,3,4,5-tetrahydrodipicolinate + NAD(+) + H2O = (2S,4S)-4-hydroxy-2,3,4,5-tetrahydrodipicolinate + NADH + H(+) [RHEA:35323]
  (S)-2,3,4,5-tetrahydrodipicolinate + NADP(+) + H2O = (2S,4S)-4-hydroxy-2,3,4,5-tetrahydrodipicolinate + NADPH + H(+) [RHEA:35331]

Sub-pathway: LL-2,6-diaminopimelate from (S)-tetrahydrodipicolinate (succinylase route)
Step 1 of 3: 2,3,4,5-tetrahydropyridine-2,6-dicarboxylate N-succinyltransferase (EC 2.3.1.117). Genes: dapD (EUU25_11405, A0A6I6L5C7)
  (S)-2,3,4,5-tetrahydrodipicolinate + succinyl-CoA + H2O = (S)-2-succinylamino-6-oxoheptanedioate + CoA [RHEA:17325]
Step 3 of 3: succinyl-diaminopimelate desuccinylase (EC 3.5.1.18). Genes: dapE (EUU25_01345, A0A6I6L4V5)
  N-succinyl-(2S,6S)-2,6-diaminopimelate + H2O = (2S,6S)-2,6-diaminopimelate + succinate [RHEA:22608]

Sub-pathway: DL-2,6-diaminopimelate from LL-2,6-diaminopimelate
Step 1 of 1: diaminopimelate epimerase (EC 5.1.1.7). Genes: dapF (EUU25_05250, A0A6I6LCN8)
  (2S,6S)-2,6-diaminopimelate = meso-2,6-diaminopimelate [RHEA:15393]

Sub-pathway: L-lysine from DL-2,6-diaminopimelate
Step 1 of 1: diaminopimelate decarboxylase (EC 4.1.1.20). Genes: lysA (EUU25_10790, A0A6I6L4I2)
  meso-2,6-diaminopimelate + H(+) = L-lysine + CO2 [RHEA:15101]

Pathway: L-lysine biosynthesis via DAP pathway (amino-acid biosynthesis) in Sphingorhabdus lacus.
